Pathway: Ubiquinone and other terpenoid-quinone biosynthesis - Bombyx mori (domestic silkworm)
KEGG pathway bmor00130
Organism: Bombyx mori (domestic silkworm) (Eukaryotes > Animals > Insects > Lepidoptera)
Projected from a reference pathway through KEGG orthologs, so not all of it need apply to this organism.
Class: Metabolism > Metabolism of cofactors and vitamins

[Ubiquinone biosynthesis, eukaryotes, 4-hydroxybenzoate + polyprenyl-PP => ubiquinone (module M00128, complete in this genome)]
1. 4-Hydroxybenzoate + all-trans-Polyprenyl diphosphate => 4-Hydroxy-3-polyprenylbenzoate. all-trans-Polyprenyl diphosphate + 4-Hydroxybenzoate <=> 4-Hydroxy-3-polyprenylbenzoate + Diphosphate (R05000, EC 2.5.1.39). Catalysed by 4-hydroxybenzoate polyprenyltransferase: Coq2 (101740579).
2. 4-Hydroxy-3-polyprenylbenzoate => 3,4-Dihydroxy-5-polyprenylbenzoate. 4-Hydroxy-3-polyprenylbenzoate + 2 Reduced [2Fe-2S] ferredoxin + Oxygen + 2 H+ <=> 3,4-Dihydroxy-5-polyprenylbenzoate + 2 Oxidized [2Fe-2S] ferredoxin + H2O (R08770, EC 1.14.15.45). Catalysed by 4-hydroxy-3-polyprenylbenzoate 5-hydroxylase / 2-methoxy-6-polyprenylphenol 4-hydroxylase: Coq6 (101746083).
3. 3,4-Dihydroxy-5-polyprenylbenzoate => 3-Methoxy-4-hydroxy-5-polyprenylbenzoate. 3,4-Dihydroxy-5-polyprenylbenzoate + S-Adenosyl-L-methionine <=> 3-Methoxy-4-hydroxy-5-polyprenylbenzoate + S-Adenosyl-L-homocysteine (R08771, EC 2.1.1.114). Catalysed by polyprenyldihydroxybenzoate methyltransferase / 3-demethylubiquinol 3-O-methyltransferase: 101747145.
4. 3-Methoxy-4-hydroxy-5-polyprenylbenzoate => 2-Polyprenyl-6-methoxyphenol. 3-Methoxy-4-hydroxy-5-polyprenylbenzoate <=> 2-Polyprenyl-6-methoxyphenol + CO2 (R08772, EC 4.1.1.130). Catalysed by 4-hydroxy-3-methoxy-5-polyprenylbenzoate decarboxylase: Coq4 (732978).
5. 2-Polyprenyl-6-methoxyphenol => 2-Methoxy-6-all-trans-polyprenyl-1,4-benzoquinol. 2-Polyprenyl-6-methoxyphenol + 2 Reduced [2Fe-2S] ferredoxin + Oxygen + 2 H+ <=> 2-Methoxy-6-all-trans-polyprenyl-1,4-benzoquinol + 2 Oxidized [2Fe-2S] ferredoxin + H2O (R13426, EC 1.14.15.46). Catalysed by 4-hydroxy-3-polyprenylbenzoate 5-hydroxylase / 2-methoxy-6-polyprenylphenol 4-hydroxylase: Coq6.
6. 2-Methoxy-6-all-trans-polyprenyl-1,4-benzoquinol => 5-Methoxy-2-methyl-3-(all-trans-polyprenyl)benzene-1,4-diol. S-Adenosyl-L-methionine + 2-Methoxy-6-all-trans-polyprenyl-1,4-benzoquinol <=> S-Adenosyl-L-homocysteine + 5-Methoxy-2-methyl-3-(all-trans-polyprenyl)benzene-1,4-diol (R09737, EC 2.1.1.201). Catalysed by 2-methoxy-6-polyprenyl-1,4-benzoquinol methylase: Coq5 (101743462).
7. 5-Methoxy-2-methyl-3-(all-trans-polyprenyl)benzene-1,4-diol <=> 2-Polyprenyl-3-methyl-6-methoxy-1,4-benzoquinone. Reaction R13456. No gene is listed for this step.
8. 2-Polyprenyl-3-methyl-6-methoxy-1,4-benzoquinone => 2-Polyprenyl-3-methyl-5-hydroxy-6-methoxy-1,4-benzoquinone. 2-Polyprenyl-3-methyl-6-methoxy-1,4-benzoquinone + NADH + Oxygen <=> 2-Polyprenyl-3-methyl-5-hydroxy-6-methoxy-1,4-benzoquinone + NAD+ + H2O (R13408, EC 1.14.13.253). Catalysed by 3-demethoxyubiquinone 3-hydroxylase (NADH): Coq7 (100101152).
9. 2-Polyprenyl-3-methyl-5-hydroxy-6-methoxy-1,4-benzoquinone <=> Ubiquinone. 2-Polyprenyl-3-methyl-5-hydroxy-6-methoxy-1,4-benzoquinone + S-Adenosyl-L-methionine <=> Ubiquinone + S-Adenosyl-L-homocysteine (R08781, EC 2.1.1.64). Catalysed by polyprenyldihydroxybenzoate methyltransferase / 3-demethylubiquinol 3-O-methyltransferase: 101747145.

[Further reactions]
  5-Methoxy-2-methyl-3-(all-trans-polyprenyl)benzene-1,4-diol => 3-Demethylubiquinol. 5-Methoxy-2-methyl-3-(all-trans-polyprenyl)benzene-1,4-diol + Reduced acceptor + Oxygen <=> 3-Demethylubiquinol + Acceptor + H2O (R12067, EC 1.14.99.60). Catalysed by 3-demethoxyubiquinol 3-hydroxylase: Coq7.
  Vitamin K1 epoxide => Phylloquinone. Phylloquinone + Oxidized dithiothreitol + H2O <=> Vitamin K1 epoxide + Dithiothreitol (R03511, EC 1.17.4.4). Catalysed by vitamin-K-epoxide reductase (warfarin-sensitive): Vkor (101746818).
  Links 2-Polyprenyl-3-methyl-6-methoxy-1,4-benzoquinone and 2-Polyprenyl-3-methyl-5-hydroxy-6-methoxy-1,4-benzoquinone. 2-Polyprenyl-3-methyl-6-methoxy-1,4-benzoquinone + Reduced acceptor + Oxygen <=> 2-Polyprenyl-3-methyl-5-hydroxy-6-methoxy-1,4-benzoquinone + Acceptor + H2O (R08775, EC 1.14.13.-). Catalysed by 3-demethoxyubiquinol 3-hydroxylase: Coq7.
  2,3-Epoxymenaquinone => Menaquinone. 2,3-Epoxymenaquinone + Dithiothreitol <=> Menaquinone + Oxidized dithiothreitol + H2O (R09992, EC 1.17.4.4). Catalysed by vitamin-K-epoxide reductase (warfarin-sensitive): Vkor.
  L-Tyrosine => 3-(4-Hydroxyphenyl)pyruvate. L-Tyrosine + 2-Oxoglutarate <=> 3-(4-Hydroxyphenyl)pyruvate + L-Glutamate (R00734, EC 2.6.1.5). Catalysed by tyrosine aminotransferase: Tat (101742749).
  3-(4-Hydroxyphenyl)pyruvate => Homogentisate. 3-(4-Hydroxyphenyl)pyruvate + Oxygen <=> Homogentisate + CO2 (R02521, EC 1.13.11.27). Catalysed by 4-hydroxyphenylpyruvate dioxygenase: 101737290, 101746796.
  4-Coumarate => p-Coumaroyl-CoA. ATP + 4-Coumarate + CoA <=> AMP + Diphosphate + p-Coumaroyl-CoA (R01616, EC 6.2.1.12). Catalysed by 4-coumarate--CoA ligase: 101746546, 101735849, 101735928, 101736191, 101743461, 101744559, 101745810, 101741615, 101747041, 101739690, 101736671, 101746908, 101747180, 101738385, 100852387, 101740569, 119630586, 119628391.
  2-Hexaprenyl-3-methyl-5-hydroxy-6-methoxy-1,4-benzoquinone => Ubiquinone. 2-Hexaprenyl-3-methyl-5-hydroxy-6-methoxy-1,4-benzoquinone + S-Adenosyl-L-methionine <=> Ubiquinone-6 + S-Adenosyl-L-homocysteine (R02175, EC 2.1.1.64). Catalysed by polyprenyldihydroxybenzoate methyltransferase / 3-demethylubiquinol 3-O-methyltransferase: 101747145.
  S-Adenosyl-L-methionine + 3-Demethylubiquinone-9 <=> S-Adenosyl-L-homocysteine + Ubiquinone-9 (R07235, EC 2.1.1.64). Catalysed by polyprenyldihydroxybenzoate methyltransferase / 3-demethylubiquinol 3-O-methyltransferase: 101747145.
  2-Polyprenyl-6-methoxyphenol + Oxygen <=> 2-Polyprenyl-6-methoxy-1,4-benzoquinone + H2O (R08773, EC 1.14.13.-). Catalysed by 4-hydroxy-3-polyprenylbenzoate 5-hydroxylase / 2-methoxy-6-polyprenylphenol 4-hydroxylase: Coq6.
  2-Polyprenyl-6-methoxy-1,4-benzoquinone + S-Adenosyl-L-methionine <=> 2-Polyprenyl-3-methyl-6-methoxy-1,4-benzoquinone + S-Adenosyl-L-homocysteine (R08774). Catalysed by 2-methoxy-6-polyprenyl-1,4-benzoquinol methylase: Coq5.

[Modules complete in this genome]
  Ubiquinone biosynthesis, eukaryotes, 4-hydroxybenzoate + polyprenyl-PP => ubiquinone (M00128)
